DCAF15: predicted functional interactions
Reactome functional interaction network. Organism: Homo sapiens.

DCAF15 has a predicted functional interaction (classifier score) with DCAF4 (0.91), DDB1 (0.91), TRIM41 (0.91), WSB1 (0.91).